Organism: Prasinoderma coloniale
Source: MapMan bin assignment (PLAZA 5.0)

Genes assigned to this bin (1):
- PRCOL_00001396

MapMan bin: Protein homeostasis > protein quality control > mitochondrial Hsp70 chaperone system > chaperone (mtHsc70)
Identifier: 19.1.3.1
Parent bin: Protein homeostasis > protein quality control > mitochondrial Hsp70 chaperone system
